L-alanine degradation via dehydrogenase pathway in Sphingomonas parva (ex Maeng et al. 2020)

Class: Amino-acid degradation. Proteins placed by automatic annotation (unreviewed entries).

Sub-pathway: NH(3) and pyruvate from L-alanine
Step 1 of 1: alanine dehydrogenase (EC 1.4.1.1). Genes: ald (E2493_11340, A0A4Y8ZTU5)
  L-alanine + NAD(+) + H2O = pyruvate + NH4(+) + NADH + H(+) [RHEA:18405]
